4-hydroxyphenylacetate degradation in Rhodococcus wratislaviensis

Class: Aromatic compound metabolism. Proteins placed by automatic annotation (unreviewed entries).

Other members. Genes: Rhow_006973 (A0A402CGY4)
